EMBL GEMs Cribrihabitans marinus DSM 29340: Histidine metabolism
Organism: Cribrihabitans marinus DSM 29340
16 reactions and 22 genes.
The model file names no subsystems; reactions are grouped by the subsystem or pathway that their identifiers have in BiGG, VMH, KEGG or MetaCyc, so a group may be only a fragment of its pathway.

- Allantoate + H2O ⇌ (-)-Ureidoglycolate + Urea in the cytosol. Allantoate amidinohydrolase  reversible (EC 3.5.3.4), encoded by WP_092364497.1.
- ATP + Alpha-D-Ribose 5-phosphate ⇌ AMP + H+ + 5-Phospho-alpha-D-ribose 1-diphosphate in the cytosol. Phosphoribosylpyrophosphate synthetase (EC 2.7.6.1), encoded by WP_092361415.1 or WP_092366618.1.
- ATP + 5-Phospho-alpha-D-ribose 1-diphosphate → Diphosphate + 1-(5-Phosphoribosyl)-ATP in the cytosol. ATP phosphoribosyltransferase (EC 2.4.2.17), encoded by WP_092366795.1.
- H2O + 1-(5-Phosphoribosyl)-ATP → H+ + Diphosphate + 1-(5-Phosphoribosyl)-AMP in the cytosol. Phosphoribosyl-ATP pyrophosphatase (EC 3.6.1.31), encoded by WP_092361590.1 or WP_092368758.1.
- H2O + 1-(5-Phosphoribosyl)-AMP → 1-(5-Phosphoribosyl)-5-[(5-phosphoribosylamino)methylideneamino]imidazole-4-carboxamide in the cytosol. Phosphoribosyl-AMP cyclohydrolase (EC 3.5.4.19), encoded by WP_092361590.1 or WP_092368758.1.
- 1-(5-Phosphoribosyl)-5-[(5-phosphoribosylamino)methylideneamino]imidazole-4-carboxamide ⇌ 5-[(5-phospho-1-deoxyribulos-1-ylamino)methylideneamino]-1-(5-phosphoribosyl)imidazole-4-carboxamide in the cytosol. 1-(5-phosphoribosyl)-5-[(5-phosphoribosylamino)methylideneamino)imidazole-4-carboxamide isomerase (EC 5.3.1.16), encoded by WP_092363372.1 or WP_092367593.1.
- L-Glutamine + 5-[(5-phospho-1-deoxyribulos-1-ylamino)methylideneamino]-1-(5-phosphoribosyl)imidazole-4-carboxamide → 5-Amino-1-(5-Phospho-D-ribosyl)imidazole-4-carboxamide + D-erythro-1-(Imidazol-4-yl)glycerol 3-phosphate + L-Glutamate + H+ in the cytosol. Imidazole-glycerol-3-phosphate synthase (EC 4.1.3.-), encoded by WP_092368761.1 or (WP_092367587.1 and WP_092368761.1).
- D-erythro-1-(Imidazol-4-yl)glycerol 3-phosphate → H2O + 3-(Imidazol-4-yl)-2-oxopropyl phosphate in the cytosol. Imidazoleglycerol-phosphate dehydratase (EC 4.2.1.19), encoded by WP_092367584.1.
- L-Glutamate + 3-(Imidazol-4-yl)-2-oxopropyl phosphate → 2-Oxoglutarate + L-Histidinol phosphate in the cytosol. Histidinol-phosphate transaminase (EC 2.6.1.9), encoded by WP_092366562.1 or WP_092366864.1.
- H2O + L-Histidinol phosphate → L-Histidinol + Phosphate in the cytosol. Histidinol-phosphatase (EC 3.1.3.15), encoded by WP_092364762.1.
- H2O + L-Histidinol + 2 NAD+ → 3 H+ + L-Histidine + 2 NADH in the cytosol. Histidinol dehydrogenase (EC 1.1.1.23), encoded by WP_092362571.1 or WP_092367338.1 or WP_092370283.1.
- L-Histidine → Ammonium + Urocanate in the cytosol. Histidase r (EC 4.3.1.3), encoded by WP_092367267.1.
- H2O + Urocanate → 4-Imidazolone-5-propanoate in the cytosol. Urocanase (EC 4.2.1.49), encoded by WP_092367273.1.
- H2O + 4-Imidazolone-5-propanoate → H+ + N-Formimidoyl-L-glutamate in the cytosol. Imidazolonepropionase (EC 3.5.2.7), encoded by WP_092367264.1.
- 2 H+ + H2O + N-Formimidoyl-L-glutamate → Ammonia + N-Formyl-L-glutamate in the cytosol. FORGLUIH (EC 3.5.3.13), encoded by WP_092367261.1.
- H2O + N-Formyl-L-glutamate → Formate + L-Glutamate + 2 H+ in the cytosol. N-Formyl-L-glutamate amidohydrolase (EC 3.5.1.68), encoded by WP_092367270.1.

Genes: WP_092364497.1, WP_092366795.1, WP_092367261.1, WP_092367267.1, WP_092362571.1, WP_092367338.1, WP_092370283.1, WP_092364762.1, WP_092366562.1, WP_092366864.1, WP_092368761.1, WP_092367587.1, WP_092367584.1, WP_092367264.1, WP_092367270.1, WP_092361590.1, WP_092368758.1, WP_092363372.1, WP_092367593.1, WP_092361415.1, WP_092366618.1, WP_092367273.1